evm_27.TU.AmTr_v1.0_scaffold00058.96 targets
Amborella trichopoda, PlantRegMap

Method: promoter scan with the factor's binding motif, no further support

Genes with the motif in their promoter (260):
evm_27.TU.AmTr_v1.0_scaffold00001.185, evm_27.TU.AmTr_v1.0_scaffold00002.100, evm_27.TU.AmTr_v1.0_scaffold00002.235, evm_27.TU.AmTr_v1.0_scaffold00002.267, evm_27.TU.AmTr_v1.0_scaffold00002.289, evm_27.TU.AmTr_v1.0_scaffold00002.323, evm_27.TU.AmTr_v1.0_scaffold00002.404, evm_27.TU.AmTr_v1.0_scaffold00002.541, evm_27.TU.AmTr_v1.0_scaffold00002.552, evm_27.TU.AmTr_v1.0_scaffold00002.560, evm_27.TU.AmTr_v1.0_scaffold00002.562, evm_27.TU.AmTr_v1.0_scaffold00002.565, evm_27.TU.AmTr_v1.0_scaffold00002.97, evm_27.TU.AmTr_v1.0_scaffold00003.179, evm_27.TU.AmTr_v1.0_scaffold00003.266, evm_27.TU.AmTr_v1.0_scaffold00003.338, evm_27.TU.AmTr_v1.0_scaffold00003.375, evm_27.TU.AmTr_v1.0_scaffold00003.450, evm_27.TU.AmTr_v1.0_scaffold00003.97, evm_27.TU.AmTr_v1.0_scaffold00004.13, evm_27.TU.AmTr_v1.0_scaffold00004.213, evm_27.TU.AmTr_v1.0_scaffold00004.231, evm_27.TU.AmTr_v1.0_scaffold00004.3, evm_27.TU.AmTr_v1.0_scaffold00004.51, evm_27.TU.AmTr_v1.0_scaffold00005.103,
evm_27.TU.AmTr_v1.0_scaffold00005.150, evm_27.TU.AmTr_v1.0_scaffold00005.242, evm_27.TU.AmTr_v1.0_scaffold00005.59, evm_27.TU.AmTr_v1.0_scaffold00006.204, evm_27.TU.AmTr_v1.0_scaffold00007.140, evm_27.TU.AmTr_v1.0_scaffold00007.259, evm_27.TU.AmTr_v1.0_scaffold00007.263, evm_27.TU.AmTr_v1.0_scaffold00007.281, evm_27.TU.AmTr_v1.0_scaffold00007.283, evm_27.TU.AmTr_v1.0_scaffold00007.61, evm_27.TU.AmTr_v1.0_scaffold00007.78, evm_27.TU.AmTr_v1.0_scaffold00008.164, evm_27.TU.AmTr_v1.0_scaffold00008.201, evm_27.TU.AmTr_v1.0_scaffold00008.231, evm_27.TU.AmTr_v1.0_scaffold00008.31, evm_27.TU.AmTr_v1.0_scaffold00009.228, evm_27.TU.AmTr_v1.0_scaffold00010.326, evm_27.TU.AmTr_v1.0_scaffold00010.327, evm_27.TU.AmTr_v1.0_scaffold00011.109, evm_27.TU.AmTr_v1.0_scaffold00011.144, evm_27.TU.AmTr_v1.0_scaffold00013.251, evm_27.TU.AmTr_v1.0_scaffold00013.57, evm_27.TU.AmTr_v1.0_scaffold00014.107, evm_27.TU.AmTr_v1.0_scaffold00014.109, evm_27.TU.AmTr_v1.0_scaffold00015.107,
evm_27.TU.AmTr_v1.0_scaffold00015.119, evm_27.TU.AmTr_v1.0_scaffold00015.39, evm_27.TU.AmTr_v1.0_scaffold00016.182, evm_27.TU.AmTr_v1.0_scaffold00016.97, evm_27.TU.AmTr_v1.0_scaffold00017.129, evm_27.TU.AmTr_v1.0_scaffold00017.261, evm_27.TU.AmTr_v1.0_scaffold00019.140, evm_27.TU.AmTr_v1.0_scaffold00019.441, evm_27.TU.AmTr_v1.0_scaffold00019.75, evm_27.TU.AmTr_v1.0_scaffold00022.177, evm_27.TU.AmTr_v1.0_scaffold00022.348, evm_27.TU.AmTr_v1.0_scaffold00022.361, evm_27.TU.AmTr_v1.0_scaffold00022.47, evm_27.TU.AmTr_v1.0_scaffold00022.74, evm_27.TU.AmTr_v1.0_scaffold00022.85, evm_27.TU.AmTr_v1.0_scaffold00022.90, evm_27.TU.AmTr_v1.0_scaffold00024.172, evm_27.TU.AmTr_v1.0_scaffold00024.184, evm_27.TU.AmTr_v1.0_scaffold00024.200, evm_27.TU.AmTr_v1.0_scaffold00024.216, evm_27.TU.AmTr_v1.0_scaffold00024.25, evm_27.TU.AmTr_v1.0_scaffold00024.263, evm_27.TU.AmTr_v1.0_scaffold00024.333, evm_27.TU.AmTr_v1.0_scaffold00024.54, evm_27.TU.AmTr_v1.0_scaffold00025.274,
evm_27.TU.AmTr_v1.0_scaffold00025.283, evm_27.TU.AmTr_v1.0_scaffold00025.32, evm_27.TU.AmTr_v1.0_scaffold00026.126, evm_27.TU.AmTr_v1.0_scaffold00027.20, evm_27.TU.AmTr_v1.0_scaffold00029.142, evm_27.TU.AmTr_v1.0_scaffold00029.165, evm_27.TU.AmTr_v1.0_scaffold00029.342, evm_27.TU.AmTr_v1.0_scaffold00029.94, evm_27.TU.AmTr_v1.0_scaffold00030.112, evm_27.TU.AmTr_v1.0_scaffold00030.132, evm_27.TU.AmTr_v1.0_scaffold00030.142, evm_27.TU.AmTr_v1.0_scaffold00031.59, evm_27.TU.AmTr_v1.0_scaffold00031.71, evm_27.TU.AmTr_v1.0_scaffold00032.227, evm_27.TU.AmTr_v1.0_scaffold00032.277, evm_27.TU.AmTr_v1.0_scaffold00033.108, evm_27.TU.AmTr_v1.0_scaffold00033.267, evm_27.TU.AmTr_v1.0_scaffold00033.42, evm_27.TU.AmTr_v1.0_scaffold00033.76, evm_27.TU.AmTr_v1.0_scaffold00035.34, evm_27.TU.AmTr_v1.0_scaffold00035.53, evm_27.TU.AmTr_v1.0_scaffold00036.164, evm_27.TU.AmTr_v1.0_scaffold00037.47, evm_27.TU.AmTr_v1.0_scaffold00038.197, evm_27.TU.AmTr_v1.0_scaffold00039.198,
evm_27.TU.AmTr_v1.0_scaffold00039.50, evm_27.TU.AmTr_v1.0_scaffold00040.128, evm_27.TU.AmTr_v1.0_scaffold00040.154, evm_27.TU.AmTr_v1.0_scaffold00040.27, evm_27.TU.AmTr_v1.0_scaffold00040.271, evm_27.TU.AmTr_v1.0_scaffold00040.99, evm_27.TU.AmTr_v1.0_scaffold00041.136, evm_27.TU.AmTr_v1.0_scaffold00041.155, evm_27.TU.AmTr_v1.0_scaffold00041.287, evm_27.TU.AmTr_v1.0_scaffold00044.17, evm_27.TU.AmTr_v1.0_scaffold00044.213, evm_27.TU.AmTr_v1.0_scaffold00044.216, evm_27.TU.AmTr_v1.0_scaffold00044.46, evm_27.TU.AmTr_v1.0_scaffold00044.87, evm_27.TU.AmTr_v1.0_scaffold00045.131, evm_27.TU.AmTr_v1.0_scaffold00045.176, evm_27.TU.AmTr_v1.0_scaffold00045.189, evm_27.TU.AmTr_v1.0_scaffold00045.206, evm_27.TU.AmTr_v1.0_scaffold00045.326, evm_27.TU.AmTr_v1.0_scaffold00045.335, evm_27.TU.AmTr_v1.0_scaffold00045.97, evm_27.TU.AmTr_v1.0_scaffold00046.135, evm_27.TU.AmTr_v1.0_scaffold00046.149, evm_27.TU.AmTr_v1.0_scaffold00046.92, evm_27.TU.AmTr_v1.0_scaffold00047.162,
evm_27.TU.AmTr_v1.0_scaffold00047.53, evm_27.TU.AmTr_v1.0_scaffold00048.102, evm_27.TU.AmTr_v1.0_scaffold00048.114, evm_27.TU.AmTr_v1.0_scaffold00048.115, evm_27.TU.AmTr_v1.0_scaffold00048.135, evm_27.TU.AmTr_v1.0_scaffold00048.151, evm_27.TU.AmTr_v1.0_scaffold00048.159, evm_27.TU.AmTr_v1.0_scaffold00048.173, evm_27.TU.AmTr_v1.0_scaffold00048.200, evm_27.TU.AmTr_v1.0_scaffold00048.220, evm_27.TU.AmTr_v1.0_scaffold00049.196, evm_27.TU.AmTr_v1.0_scaffold00049.261, evm_27.TU.AmTr_v1.0_scaffold00049.39, evm_27.TU.AmTr_v1.0_scaffold00049.80, evm_27.TU.AmTr_v1.0_scaffold00050.22, evm_27.TU.AmTr_v1.0_scaffold00053.2, evm_27.TU.AmTr_v1.0_scaffold00053.25, evm_27.TU.AmTr_v1.0_scaffold00053.73, evm_27.TU.AmTr_v1.0_scaffold00054.88, evm_27.TU.AmTr_v1.0_scaffold00054.89, evm_27.TU.AmTr_v1.0_scaffold00055.158, evm_27.TU.AmTr_v1.0_scaffold00058.123, evm_27.TU.AmTr_v1.0_scaffold00058.135, evm_27.TU.AmTr_v1.0_scaffold00058.54, evm_27.TU.AmTr_v1.0_scaffold00059.109,
evm_27.TU.AmTr_v1.0_scaffold00059.244, evm_27.TU.AmTr_v1.0_scaffold00059.66, evm_27.TU.AmTr_v1.0_scaffold00059.87, evm_27.TU.AmTr_v1.0_scaffold00060.117, evm_27.TU.AmTr_v1.0_scaffold00060.127, evm_27.TU.AmTr_v1.0_scaffold00060.150, evm_27.TU.AmTr_v1.0_scaffold00061.238, evm_27.TU.AmTr_v1.0_scaffold00064.47, evm_27.TU.AmTr_v1.0_scaffold00064.87, evm_27.TU.AmTr_v1.0_scaffold00065.114, evm_27.TU.AmTr_v1.0_scaffold00065.164, evm_27.TU.AmTr_v1.0_scaffold00067.223, evm_27.TU.AmTr_v1.0_scaffold00067.42, evm_27.TU.AmTr_v1.0_scaffold00067.62, evm_27.TU.AmTr_v1.0_scaffold00068.128, evm_27.TU.AmTr_v1.0_scaffold00068.26, evm_27.TU.AmTr_v1.0_scaffold00069.64, evm_27.TU.AmTr_v1.0_scaffold00071.187, evm_27.TU.AmTr_v1.0_scaffold00071.189, evm_27.TU.AmTr_v1.0_scaffold00071.75, evm_27.TU.AmTr_v1.0_scaffold00072.110, evm_27.TU.AmTr_v1.0_scaffold00074.21, evm_27.TU.AmTr_v1.0_scaffold00074.85, evm_27.TU.AmTr_v1.0_scaffold00074.94, evm_27.TU.AmTr_v1.0_scaffold00075.35,
evm_27.TU.AmTr_v1.0_scaffold00075.56, evm_27.TU.AmTr_v1.0_scaffold00076.39, evm_27.TU.AmTr_v1.0_scaffold00076.40, evm_27.TU.AmTr_v1.0_scaffold00078.166, evm_27.TU.AmTr_v1.0_scaffold00085.45, evm_27.TU.AmTr_v1.0_scaffold00085.74, evm_27.TU.AmTr_v1.0_scaffold00087.58, evm_27.TU.AmTr_v1.0_scaffold00088.53, evm_27.TU.AmTr_v1.0_scaffold00088.91, evm_27.TU.AmTr_v1.0_scaffold00089.76, evm_27.TU.AmTr_v1.0_scaffold00089.97, evm_27.TU.AmTr_v1.0_scaffold00090.105, evm_27.TU.AmTr_v1.0_scaffold00090.34, evm_27.TU.AmTr_v1.0_scaffold00092.115, evm_27.TU.AmTr_v1.0_scaffold00092.25, evm_27.TU.AmTr_v1.0_scaffold00092.64, evm_27.TU.AmTr_v1.0_scaffold00096.30, evm_27.TU.AmTr_v1.0_scaffold00099.116, evm_27.TU.AmTr_v1.0_scaffold00100.27, evm_27.TU.AmTr_v1.0_scaffold00100.3, evm_27.TU.AmTr_v1.0_scaffold00101.136, evm_27.TU.AmTr_v1.0_scaffold00101.2, evm_27.TU.AmTr_v1.0_scaffold00101.83, evm_27.TU.AmTr_v1.0_scaffold00102.18, evm_27.TU.AmTr_v1.0_scaffold00103.21,
evm_27.TU.AmTr_v1.0_scaffold00103.53, evm_27.TU.AmTr_v1.0_scaffold00104.52, evm_27.TU.AmTr_v1.0_scaffold00109.121, evm_27.TU.AmTr_v1.0_scaffold00109.125, evm_27.TU.AmTr_v1.0_scaffold00114.61, evm_27.TU.AmTr_v1.0_scaffold00114.65, evm_27.TU.AmTr_v1.0_scaffold00116.6, evm_27.TU.AmTr_v1.0_scaffold00117.55, evm_27.TU.AmTr_v1.0_scaffold00118.22, evm_27.TU.AmTr_v1.0_scaffold00118.38, evm_27.TU.AmTr_v1.0_scaffold00119.1, evm_27.TU.AmTr_v1.0_scaffold00124.2, evm_27.TU.AmTr_v1.0_scaffold00126.38, evm_27.TU.AmTr_v1.0_scaffold00129.34, evm_27.TU.AmTr_v1.0_scaffold00130.38, evm_27.TU.AmTr_v1.0_scaffold00130.62, evm_27.TU.AmTr_v1.0_scaffold00132.25, evm_27.TU.AmTr_v1.0_scaffold00133.31, evm_27.TU.AmTr_v1.0_scaffold00134.2, evm_27.TU.AmTr_v1.0_scaffold00135.1, evm_27.TU.AmTr_v1.0_scaffold00135.50, evm_27.TU.AmTr_v1.0_scaffold00137.52, evm_27.TU.AmTr_v1.0_scaffold00141.28, evm_27.TU.AmTr_v1.0_scaffold00144.17, evm_27.TU.AmTr_v1.0_scaffold00149.53,
evm_27.TU.AmTr_v1.0_scaffold00150.27, evm_27.TU.AmTr_v1.0_scaffold00150.30, evm_27.TU.AmTr_v1.0_scaffold00151.23, evm_27.TU.AmTr_v1.0_scaffold00152.3, evm_27.TU.AmTr_v1.0_scaffold00155.10, evm_27.TU.AmTr_v1.0_scaffold00155.30, evm_27.TU.AmTr_v1.0_scaffold00159.15, evm_27.TU.AmTr_v1.0_scaffold00159.16, evm_27.TU.AmTr_v1.0_scaffold00162.23, evm_27.TU.AmTr_v1.0_scaffold00164.29, evm_27.TU.AmTr_v1.0_scaffold00165.44, evm_27.TU.AmTr_v1.0_scaffold00166.30, evm_27.TU.AmTr_v1.0_scaffold00177.14, evm_27.TU.AmTr_v1.0_scaffold00177.19, evm_27.TU.AmTr_v1.0_scaffold00178.7, evm_27.TU.AmTr_v1.0_scaffold00180.24, evm_27.TU.AmTr_v1.0_scaffold00180.5, evm_27.TU.AmTr_v1.0_scaffold00180.8, evm_27.TU.AmTr_v1.0_scaffold00181.12, evm_27.TU.AmTr_v1.0_scaffold00186.2, evm_27.TU.AmTr_v1.0_scaffold00203.2, evm_27.TU.AmTr_v1.0_scaffold00204.8, evm_27.TU.AmTr_v1.0_scaffold00224.2, evm_27.TU.AmTr_v1.0_scaffold00252.1, evm_27.TU.AmTr_v1.0_scaffold00269.3,
evm_27.TU.AmTr_v1.0_scaffold00357.2, evm_27.TU.AmTr_v1.0_scaffold00549.1, evm_27.TU.AmTr_v1.0_scaffold00651.1, evm_27.TU.AmTr_v1.0_scaffold00997.1, evm_27.TU.AmTr_v1.0_scaffold01132.1, evm_27.TU.AmTr_v1.0_scaffold02744.1, evm_27.TU.AmTr_v1.0_scaffold03073.2, evm_27.TU.AmTr_v1.0_scaffold04066.3, evm_27.TU.AmTr_v1.0_scaffold04335.1, evm_27.TU.AmTr_v1.0_scaffold04853.1
